Ergot alkaloid biosynthesis in Trichoderma arundinaceum

Class: Alkaloid biosynthesis. Proteins placed by automatic annotation (unreviewed entries).

Other members. Genes: TARUN_7490 (A0A395NFI5)
